A KEGG organism pathway
Organism: Campylobacter curvus (Prokaryotes > Bacteria > Campylobacterota > Campylobacter)
The steps and any description are KEGG's general ones. This genome's genes are matched to them by orthology.

## Reactions
  beta-Alanine => Pantothenate. ATP + (R)-Pantoate + beta-Alanine <=> AMP + Diphosphate + Pantothenate (R02473, EC 6.3.2.1). Catalysed by pantoate--beta-alanine ligase: panC (CCV52592_0252).
  L-Aspartate => beta-Alanine. L-Aspartate <=> beta-Alanine + CO2 (R00489, EC 4.1.1.11). Catalysed by aspartate 1-decarboxylase: panD (CCV52592_0074).
  3-Aminopropanal => beta-Alanine. 3-Aminopropanal + NAD+ + H2O <=> beta-Alanine + NADH + H+ (R00904, EC 1.2.1.3). Catalysed by aldehyde dehydrogenase (NAD+): aldB (CCV52592_1278).
  4-Aminobutyraldehyde => 4-Aminobutanoate. 4-Aminobutyraldehyde + NAD+ + H2O <=> 4-Aminobutanoate + NADH + H+ (R02549, EC 1.2.1.3). Catalysed by aldehyde dehydrogenase (NAD+): aldB.

The pathway described above: beta-Alanine metabolism - Campylobacter curvus
KEGG pathway ccv00410
Class: Metabolism > Metabolism of other amino acids
